Pathway: Lysosome - Acanthopagrus latus (yellowfin seabream)
KEGG pathway alat04142
Organism: Acanthopagrus latus (yellowfin seabream) (Eukaryotes > Animals > Fishes > other Teleostei)
The steps and any description are KEGG's general ones. This genome's genes are matched to them by orthology.
Class: Cellular Processes > Transport and catabolism

Lysosomes are membrane-delimited organelles in animal cells serving as the cell's main digestive compartment to which all sorts of macromolecules are delivered for degradation. They contain more than 40 hydrolases in an acidic environment (pH of about 5). After synthesis in the ER, lysosomal enzymes are decorated with mannose-6-phosphate residues, which are recognized by mannose-6-phosphate receptors in the trans-Golgi network. They are packaged into clathrin-coated vesicles and are transported to late endosomes. Substances for digestion are acquired by the lysosomes via a series of processes including endocytosis, phagocytosis, and autophagy.

## Genes
  pikfyve (119025898): 1-phosphatidylinositol 3-phosphate 5-kinase isoform X1 [K00921; EC 2.7.1.150]
  lipf (119009495): gastric triacylglycerol lipase [K01052; EC 3.1.1.13]
  119006232: lysosomal thioesterase PPT2-like [K01074; EC 3.1.2.22]
  ppt1 (119016565): palmitoyl-protein thioesterase 1 [K01074; EC 3.1.2.22]
  ppt2b (119016664): lysosomal thioesterase PPT2 [K01074; EC 3.1.2.22]
  119006021: N-acetylglucosamine-1-phosphodiester alpha-N-acetylglucosaminidase-like [K01125; EC 3.1.4.45]
  119006022: N-acetylglucosamine-1-phosphodiester alpha-N-acetylglucosaminidase-like isoform X1 [K01125; EC 3.1.4.45]
  galns (119018165): N-acetylgalactosamine-6-sulfatase [K01132; EC 3.1.6.4]
  arsa (119024689): arylsulfatase A [K01134; EC 3.1.6.8]
  arsb (119030398): arylsulfatase B [K01135; EC 3.1.6.12]
  ids (119007402): iduronate 2-sulfatase [K01136; EC 3.1.6.13]
  gnsb (119030070): glucosamine (N-acetyl)-6-sulfatase (Sanfilippo disease IIID), b [K01137; EC 3.1.6.14]
  gnsa (119032187): N-acetylglucosamine-6-sulfatase [K01137; EC 3.1.6.14]
  dnase2 (119005667): deoxyribonuclease-2-alpha [K01158; EC 3.1.22.1]
  119028390: deoxyribonuclease-2-beta-like isoform X1 [K01158; EC 3.1.22.1]
  119028410: deoxyribonuclease-2-alpha-like [K01158; EC 3.1.22.1]
  neu1 (119016885): sialidase-1 [K01186; EC 3.2.1.18]
  gla (119007476): alpha-galactosidase A [K01189; EC 3.2.1.22]
  manba (119005141): beta-mannosidase [K01192; EC 3.2.1.25]
  gusb (119031813): beta-glucuronidase [K01195; EC 3.2.1.31]
  hyal2b (119020623): hyaluronidase-2 [K01197; EC 3.2.1.35]
  hyal2a (119021254): hyaluronidase-2 [K01197; EC 3.2.1.35]
  hyal1 (119021255): hyaluronidase-1 [K01197; EC 3.2.1.35]
  si:dkey-72l14.3 (119022202): glyco_hydro_56 domain-containing protein [K01197; EC 3.2.1.35]
  hyal3 (119022629): hyaluronidase-3 isoform X1 [K01197; EC 3.2.1.35]
  hyal4 (119025098): hyaluronidase-4 [K01197; EC 3.2.1.35]
  hyal6 (119025100): hyaluronoglucosaminidase 6 [K01197; EC 3.2.1.35]
  119025101: hyaluronidase-5-like [K01197; EC 3.2.1.35]
  119025102: hyaluronidase PH-20-like [K01197; EC 3.2.1.35]
  119032604: hyaluronidase-1-like [K01197; EC 3.2.1.35]
  gba1 (119005482): lysosomal acid glucosylceramidase [K01201; EC 3.2.1.45]
  galcb (119004783): galactocerebrosidase isoform X1 [K01202; EC 3.2.1.46]
  119005321: alpha-N-acetylgalactosaminidase-like [K01204; EC 3.2.1.49]
  119012882: alpha-N-acetylgalactosaminidase-like [K01204; EC 3.2.1.49]
  naglu (119009636): alpha-N-acetylglucosaminidase isoform X1 [K01205; EC 3.2.1.50]
  fuca2 (119004556): plasma alpha-L-fucosidase [K01206; EC 3.2.1.51]
  119017225: tissue alpha-L-fucosidase-like [K01206; EC 3.2.1.51]
  119017253: tissue alpha-L-fucosidase-like [K01206; EC 3.2.1.51]
  idua (119019933): alpha-L-iduronidase [K01217; EC 3.2.1.76]
  ctsc (119010035): dipeptidyl peptidase 1 [K01275; EC 3.4.14.1]
  tpp1 (119004536): tripeptidyl-peptidase 1 [K01279; EC 3.4.14.9]
  119012156: cathepsin B-like [K01363; EC 3.4.22.1]
  ctsba (119018398): cathepsin B [K01363; EC 3.4.22.1]
  ctsl.1 (119005223): cathepsin L.1 [K01365; EC 3.4.22.15]
  ctsla (119019199): cathepsin La [K01365; EC 3.4.22.15]
  cts12 (119027986): procathepsin L isoform X1 [K01365; EC 3.4.22.15]
  119017778: pro-cathepsin H-like [K01366; EC 3.4.22.16]
  ctsh (119024705): pro-cathepsin H [K01366; EC 3.4.22.16]
  119005463: procathepsin L-like isoform X1 [K01368; EC 3.4.22.27]
  119005464: cathepsin S-like isoform X1 [K01368; EC 3.4.22.27]
  119016604: cathepsin S-like isoform X1 [K01368; EC 3.4.22.27]
  lgmn (119005069): legumain [K01369; EC 3.4.22.34]
  ctsk (119005465): cathepsin K [K01371; EC 3.4.22.38]
  119016605: procathepsin L-like isoform X1 [K01371; EC 3.4.22.38]
  ctsf (119008051): cathepsin F [K01373; EC 3.4.22.41]
  ctso (119007376): cathepsin O [K01374; EC 3.4.22.42]
  napsa (119013684): napsin-A [K01379; EC 3.4.23.5]
  ctsd (119018030): cathepsin D [K01379; EC 3.4.23.5]
  nots (119032520): nothepsin isoform X1 [K01382; EC 3.4.23.34]
  aga (119007490): N(4)-(beta-N-acetylglucosaminyl)-L-asparaginase [K01444; EC 3.5.1.26]
  sgsh (119034113): N-sulphoglucosamine sulphohydrolase [K01565; EC 3.10.1.1]
  atp6v1h (119011554): V-type H+-transporting ATPase subunit H [K02144]
  atp6v1ab (119008818): V-type proton ATPase catalytic subunit A [K02145; EC 7.1.2.2]
  atp6v1aa (119031746): ATPase H+ transporting V1 subunit Aa [K02145; EC 7.1.2.2]
  atp6v1b2b (119030555): V-type proton ATPase subunit B, brain isoform [K02147]
  atp6v1b2a (119033584): V-type proton ATPase subunit B, kidney isoform [K02147]
  atp6v1c2 (119004712): V-type H+-transporting ATPase subunit C [K02148]
  atp6v1c1a (119006718): V-type H+-transporting ATPase subunit C [K02148]
  atp6v1c1b (119016649): V-type H+-transporting ATPase subunit C [K02148]
  atp6v1d (119012021): V-type H+-transporting ATPase subunit D [K02149]
  atp6v1e1a (119023833): V-type H+-transporting ATPase subunit E [K02150]
  atp6v1e1b (119032836): V-type H+-transporting ATPase subunit E [K02150]
  atp6v1f (119032238): V-type H+-transporting ATPase subunit F [K02151]
  atp6v1g1 (119030501): V-type H+-transporting ATPase subunit G [K02152]
  atp6v0e1 (119007134): V-type H+-transporting ATPase subunit e [K02153]
  atp6v0e2 (119019303): V-type H+-transporting ATPase subunit e [K02153]
  tcirg1b (119007802): T cell immune regulator 1, ATPase H+ transporting V0 subunit a3b [K02154]
  119009632: V-type proton ATPase 116 kDa subunit a1-like isoform X1 [K02154]
  atp6v0a1a (119014112): V-type proton ATPase 116 kDa subunit a isoform X1 [K02154]
  atp6v0a2b (119019493): V-type proton ATPase 116 kDa subunit a [K02154]
  atp6v0a2a (119029663): V-type proton ATPase 116 kDa subunit a2 isoform X1 [K02154]
  atp6v0cb (119009528): V-type H+-transporting ATPase 16kDa proteolipid subunit [K02155]
  atp6v0ca (119014497): V-type H+-transporting ATPase 16kDa proteolipid subunit [K02155]
  atp6v0b (119010985): V-type H+-transporting ATPase 21kDa proteolipid subunit [K03661]
  119022350: V-type H+-transporting ATPase S1 subunit [K03662]
  atp6ap1a (119022468): V-type H+-transporting ATPase S1 subunit [K03662]
  lamtor3 (119034232): ragulator complex protein LAMTOR3 [K04370]
  clta (119017568): clathrin light chain A isoform X1 [K04644]
  cltb (119007593): clathrin light chain B [K04645]
  119006160: clathrin heavy chain 1 isoform X1 [K04646]
  cltcl1 (119019383): clathrin heavy chain 1 isoform X1 [K04646]
  cltca (119030885): clathrin, heavy chain a (Hc) isoform X1 [K04646]
  mcoln1b (119013657): mucolipin-1b [K04992]
  mcoln1a (119026663): mucolipin-1a [K04992]
  mcoln2 (119028165): mucolipin-2 isoform X1 [K04993]
  mcoln3a (119011658): mucolipin-3 [K04994]
  mcoln3b (119028199): mucolipin-3 isoform X1 [K04994]
  clcn7 (119014294): H(+)/Cl(-) exchange transporter 7 isoform X1 [K05016]
  tlr3 (119028930): toll-like receptor 3 isoform X1 [K05401]
  tlr9 (119022256): toll-like receptor 7 [K05404]
  tlr7 (119025628): toll-like receptor 7 [K05404]
  abca2 (119019457): ATP-binding cassette, subfamily A (ABC1), member 2 [K05642]
  abca5 (119010354): ATP-binding cassette, subfamily A (ABC1), member 5 [K05648]
  abcb9 (119019872): ATP-binding cassette, subfamily B (MDR/TAP), member 9 [K05656]
  pla2g15 (119024224): group XV phospholipase A2 [K06129; EC 3.1.1.5]
  119009935: CD63 antigen-like [K06497]
  cd63 (119022373): CD63 antigen [K06497]
  si:ch211-212k18.7 (119026955): CD68 antigen [K06501]
  lamp2 (119006979): lysosome-associated membrane glycoprotein 2 isoform X1 [K06528]
  lamp1a (119017968): lysosome-associated membrane glycoprotein 1a [K06528]
  lamp1b (119025317): lysosome-associated membrane glycoprotein 1b [K06528]
  cd164 (119012120): CD164 antigen [K06546]
  lamp3 (119028008): lysosomal-associated membrane protein 3 [K06562]
  igf2r (119012098): cation-independent mannose-6-phosphate receptor [K06564]
  mtor (119022895): serine/threonine-protein kinase mTOR isoform X1 [K07203; EC 2.7.11.1]
  rptor (119020235): regulatory associated protein of mTOR [K07204]
  si:dkey-13a21.4 (119020513): ras-related protein rab7 [K07897; EC 3.6.5.2]
  119020710: ras-related protein rab7 [K07897; EC 3.6.5.2]
  119021511: ras-related protein rab7-like [K07897; EC 3.6.5.2]
  119021432: ADP-ribosylation factor-like protein 8B-A [K07955]
  119022492: ADP-ribosylation factor-like protein 8A [K07955]
  slc2a6 (119014706): MFS transporter, SP family, solute carrier family 2 (facilitated glucose transporter), member 6 [K08144]
  gnptab (119032654): N-acetylglucosamine-1-phosphotransferase subunits alpha/beta [K08239; EC 2.7.8.17]
  mlst8 (119009788): target of rapamycin complex subunit LST8 [K08266]
  bloc1s4 (119017447): biogenesis of lysosome-related organelles complex 1 subunit 4 [K08366]
  stx17 (119005609): syntaxin 17 [K08491]
  snap29 (119019206): synaptosomal-associated protein 29 [K08509]
  vamp8 (119019850): vesicle-associated membrane protein 8 [K08512]
  119019851: vesicle-associated membrane protein 8 [K08512]
  si:ch73-234b20.5 (119029506): vesicle-associated membrane protein 8 [K08512]
  vamp7 (119007533): vesicle-associated membrane protein 7 [K08515]
  119006897: cathepsin Z-like [K08568; EC 3.4.18.1]
  119011314: cathepsin Z [K08568; EC 3.4.18.1]
  ctsz (119021232): cathepsin Z [K08568; EC 3.4.18.1]
  tfe3b (119021540): transcription factor E3b isoform X1 [K09105]
  tfe3a (119022728): transcription factor E3a isoform X1 [K09105]
  mitfa (119020386): melanocyte inducing transcription factor a isoform X1 [K09455]
  119022747: microphthalmia-associated transcription factor-like isoform X1 [K09455]
  gnptg (119009778): N-acetylglucosamine-1-phosphate transferase, gamma subunit [K10087]
  m6pr (119006370): cation-dependent mannose-6-phosphate receptor [K10089]
  119025629: toll-like receptor 8 [K10170]
  hgsnat (119020893): heparan-alpha-glucosaminide N-acetyltransferase isoform X1 [K10532; EC 2.3.1.78]
  si:dkey-192p21.6 (119033747): heparan-alpha-glucosaminide N-acetyltransferase isoform X1 [K10532; EC 2.3.1.78]
  telo2 (119010324): telomere length regulation protein TEL2 homolog [K11137]
  ap2a1 (119015090): AP-2 complex subunit alpha-2 isoform X1 [K11824]
  119018547: AP-2 complex subunit alpha-2 isoform X1 [K11824]
  ap2b1 (119031238): AP-2 complex subunit beta-1 [K11825]
  ap2m1b (119004449): AP-2 complex subunit mu-1 [K11826]
  119011531: AP-2 complex subunit mu-1 [K11826]
  ap2s1 (119010268): AP-2 complex subunit sigma-1 [K11827]
  si:ch1073-513e17.1 (119016981): MFS transporter, ACS family, solute carrier family 17 (sodium-dependent inorganic phosphate cotransporter), member 5 [K12301]
  slc17a5 (119033420): MFS transporter, ACS family, solute carrier family 17 (sodium-dependent inorganic phosphate cotransporter), member 5 [K12301]
  entpd4 (119019736): ectonucleoside triphosphate diphosphohydrolase 4 isoform X1 [K12305; EC 3.6.1.6]
  mfsd8l2 (119010497): MFS transporter, DHA1 family, ceroid-lipofuscinosis neuronal protein 7 [K12307]
  mfsd8 (119027118): MFS transporter, DHA1 family, ceroid-lipofuscinosis neuronal protein 7 [K12307]
  mfsd8l1 (119028745): MFS transporter, DHA1 family, ceroid-lipofuscinosis neuronal protein 7 [K12307]
  119020509: beta-galactosidase-like [K12309; EC 3.2.1.23]
  119020517: beta-galactosidase-like [K12309; EC 3.2.1.23]
  ctbs (119028408): di-N-acetylchitobiase [K12310; EC 3.2.1.-]
  man2b1 (119024353): lysosomal alpha-mannosidase [K12311; EC 3.2.1.24]
  gaa (119013770): lysosomal alpha-glucosidase [K12316; EC 3.2.1.20]
  si:ch73-12o23.1 (119016995): lysosomal alpha-glucosidase [K12316; EC 3.2.1.20]
  asah1b (119010594): N-acylsphingosine amidohydrolase (acid ceramidase) 1b [K12348; EC 3.5.1.23]
  smpd1 (119030889): sphingomyelin phosphodiesterase [K12350; EC 3.1.4.12]
  cln6a (119017930): ceroid-lipofuscinosis neuronal protein 6 [K12359]
  cln6b (119024506): ceroid-lipofuscinosis neuronal protein 6 [K12359]
  cln8 (119004981): ceroid-lipofuscinosis neuronal protein 8 [K12360]
  hexa (119024278): beta-hexosaminidase subunit alpha [K12373; EC 3.2.1.52]
  hexb (119029675): beta-hexosaminidase subunit beta isoform X1 [K12373; EC 3.2.1.52]
  sftpbb (119019790): surfactant protein Bb [K12382]
  psap (119033519): prosaposin isoform X1 [K12382]
  gm2a (119007907): ganglioside GM2 activator isoform X1 [K12383]
  scarb2a (119019352): lysosome membrane protein 2 [K12384]
  119029729: lysosome membrane protein 2 [K12384]
  scarb2c (119030324): lysosome membrane protein 2 [K12384]
  npc1 (119010739): Niemann-Pick C1 protein [K12385]
  ctns (119029298): cystinosin [K12386]
  119005338: lysosomal-associated transmembrane protein [K12387]
  laptm4a (119012506): lysosomal-associated transmembrane protein [K12387]
  laptm4b (119017237): lysosomal-associated transmembrane protein [K12387]
  119021683: sortilin [K12388]
  sort1b (119022227): sortilin [K12388]
  si:dkey-159a18.1 (119032841): sortilin [K12388]
  cln3 (119014474): battenin [K12389]
  cln5 (119025713): ceroid-lipofuscinosis neuronal protein 5 [K12390]
  ap1g2 (119010952): AP-1 complex subunit gamma-1 [K12391]
  ap1g1 (119017603): AP-1 complex subunit gamma-1 [K12391]
  ap1b1 (119019365): AP-1 complex subunit beta-1 [K12392]
  ap1m1 (119011569): AP-1 complex subunit mu [K12393]
  ap1m2 (119025327): AP-1 complex subunit mu [K12393]
  ap1m3 (119028414): AP-1 complex subunit mu [K12393]
  ap1s3b (119011127): AP-1 complex subunit sigma 1/2 [K12394]
  ap1s2 (119017884): AP-1 complex subunit sigma 1/2 [K12394]
  ap1s1 (119027299): AP-1 complex subunit sigma 1/2 [K12394]
  119029329: AP-1 complex subunit sigma 1/2 [K12394]
  ap1s3a (119033130): AP-1 complex subunit sigma-3 [K12395]
  ap3d1 (119028987): AP-3 complex subunit delta [K12396]
  119024318: AP-3 complex subunit beta [K12397]
  ap3b1a (119029757): AP-3 complex subunit beta [K12397]
  ap3m2 (119019909): AP-3 complex subunit mu [K12398]
  ap3m1 (119033680): AP-3 complex subunit mu [K12398]
  ap3s2 (119018291): AP-3 complex subunit sigma [K12399]
  ap3s1 (119020157): AP-3 complex subunit sigma [K12399]
  ap4e1 (119023824): AP-4 complex subunit epsilon-1 [K12400]
  ap4b1 (119022129): AP-4 complex subunit beta-1 [K12401]
  ap4m1 (119030990): AP-4 complex subunit mu-1 [K12402]
  ap4s1 (119004300): AP-4 complex subunit sigma-1 [K12403]
  si:ch211-122f10.4 (119017888): cathepsin A-like [K13289; EC 3.4.16.5]
  ctsa (119020547): lysosomal protective protein [K13289; EC 3.4.16.5]
  119005192: Niemann-Pick C2 protein [K13443]
  sumf1 (119020525): formylglycine-generating enzyme [K13444; EC 1.8.3.7]
  tpcn2 (119018762): two pore calcium channel protein 2 isoform X1 [K14077]
  119018765: uncharacterized protein LOC119018765 isoform X1 [K14077]
  slc36a1 (119007185): solute carrier family 36 (proton-coupled amino acid transporter) [K14209]
  acp5a (119020575): tartrate-resistant acid phosphatase type 5a [K14379; EC 3.1.3.2]
  acp2 (119015351): lysosomal acid phosphatase [K14410; EC 3.1.3.2]
  slc15a4 (119019005): solute carrier family 15 (peptide/histidine transporter), member 3/4 [K14638]
  slc38a9 (119030474): solute carrier family 38 (sodium-coupled neutral amino acid transporter), member 9 [K14995]
  tfeb (119021092): transcription factor EB isoform X1 [K15590]
  akt1s1 (119014234): proline-rich AKT1 substrate 1 [K16184]
  rraga (119031403): Ras-related GTP-binding protein A/B [K16185]
  rragca (119005900): Ras-related GTP-binding protein C/D [K16186]
  rragcb (119016564): Ras-related GTP-binding protein C/D [K16186]
  rragd (119034227): Ras-related GTP-binding protein C/D [K16186]
  lamtor5 (119022298): ragulator complex protein LAMTOR5 [K16344]
  bloc1s2 (119028765): biogenesis of lysosome-related organelles complex 1 subunit 2 [K16750]
  tpcn1 (119019253): two pore calcium channel protein 1 isoform X1 [K16896]
  vps26a (119017898): vacuolar protein sorting-associated protein 26A/B [K18466]
  vps26bl (119031274): vacuolar protein sorting-associated protein 26A/B [K18466]
  119032799: vacuolar protein sorting-associated protein 26A/B [K18466]
  vps29 (119034365): vacuolar protein sorting-associated protein 29 [K18467]
  vps35 (119018133): vacuolar protein sorting-associated protein 35 [K18468]
  ap5b1 (119021011): AP-5 complex subunit beta-1 [K19022]
  ap5m1 (119004708): AP-5 complex subunit mu-1 [K19023]
  ap5s1 (119004471): AP-5 complex subunit sigma-1 [K19024]
  ap5z1 (119013347): AP-5 complex subunit zeta-1 isoform X1 [K19025]
  spg11 (119025116): spatacsin isoform X1 [K19026]
  zfyve26 (119004633): zinc finger FYVE domain-containing protein 26 isoform X1 [K19027]
  si:dkeyp-75b4.8 (119020852): lipopolysaccharide-induced tumor necrosis factor-alpha factor [K19363]
  119025236: lipopolysaccharide-induced tumor necrosis factor-alpha factor homolog [K19363]
  vps13c (119017618): vacuolar protein sorting-associated protein 13A/C [K19525]
  vps13a (119019062): vacuolar protein sorting-associated protein 13A/C [K19525]
  snapin (119017210): SNARE-associated protein Snapin [K20002]
  119011443: oxysterol-binding protein-related protein 1-like isoform X1 [K20174]
  vps11 (119030770): vacuolar protein sorting-associated protein 11 [K20179]
  vps16 (119015002): vacuolar protein sorting-associated protein 16 [K20180]
  vps18 (119012086): vacuolar protein sorting-associated protein 18 [K20181]
  vps33a (119019315): vacuolar protein sorting-associated protein 33A [K20182]
  vps39 (119004620): Vam6/Vps39-like protein vacuolar protein sorting-associated protein 39 [K20183]
  vps41 (119008745): vacuolar protein sorting-associated protein 41 [K20184]
  bloc1s1 (119021914): biogenesis of lysosome-related organelles complex 1 subunit 1 [K20185]
  bloc1s5 (119008940): biogenesis of lysosome-related organelles complex 1 subunit 5 [K20187]
  bloc1s6 (119017866): biogenesis of lysosome-related organelles complex 1 subunit 6 [K20188]
  119008506: dysbindin [K20189]
  dtnbp1b (119017403): dysbindin [K20189]
  lamtor1 (119032890): ragulator complex protein LAMTOR1 [K20397]
  lamtor2 (119005578): ragulator complex protein LAMTOR2 [K20398]
  lamtor4 (119032239): ragulator complex protein LAMTOR4 [K20399]
  deptor (119005724): DEP domain-containing mTOR-interacting protein [K20402]
  si:dkeyp-97e7.9 (119021193): DEP domain-containing mTOR-interacting protein [K20402]
  tti1 (119023043): TELO2-interacting protein 1 homolog [K20403]
  119010315: oxysterol-binding protein 1-like isoform X1 [K20456]
  osbpl3b (119006684): oxysterol-binding protein-related protein 3/6/7 [K20463]
  osbpl7 (119009578): oxysterol-binding protein-related protein 3/6/7 [K20463]
  119014470: oxysterol-binding protein-related protein 3/6/7 [K20463]
  119015490: oxysterol-binding protein-related protein 3/6/7 [K20463]
  osbpl6 (119025847): oxysterol-binding protein-related protein 3/6/7 [K20463]
  osbpl5 (119025152): oxysterol-binding protein-related protein 5 [K20464]
  kxd1 (119024390): KxDL motif-containing protein 1 [K20818]
  borcs5 (119024192): BLOC-1 related complex subunit 5 [K20819]
  borcs6 (119023352): BLOC-1 related complex subunit 6 [K20820]
  borcs7 (119033499): BLOC-1 related complex subunit 7 [K20821]
  borcs8 (119028118): BLOC-1 related complex subunit 8 [K20822]
  fig4a (119012074): phosphatidylinositol 3,5-bisphosphate 5-phosphatase [K22913; EC 3.1.3.-]
  plekhm1 (119009237): pleckstrin homology domain-containing family M member 1 [K23282]
  ostm1 (119012215): osteopetrosis-associated transmembrane protein 1 (chloride channel 7 beta subunit) [K23863]
  dmxl2 (119017642): rabconnectin-3a [K24155]
  119019151: rabconnectin-3a [K24155]
  rogdi (119013517): protein rogdi [K24628]
  119029835: rabconnectin-3b [K24738]
  tmem175 (119018951): TMEM175 potassium channel family protein [K24915]
  si:ch211-15d5.11 (119004515): nuclear receptor coactivator 7 [K25442]
  ncoa7b (119012842): nuclear receptor coactivator 7 [K25442]
  lyset (119012808): lysosomal enzyme trafficking factor [K26747]
  gpr155a (119025875): lysosomal cholesterol signaling protein [K28455]
  gpr155b (119033590): lysosomal cholesterol signaling protein [K28455]
